L-proline biosynthesis in Flavipsychrobacter stenotrophus

Class: Amino-acid biosynthesis. Proteins placed by automatic annotation (unreviewed entries).

Other members. Genes: rocD (CJD36_020405, A0A2S7SRB5)
